# RNA degradation - Bradyrhizobium ottawaense
KEGG pathway bot03018
Organism: Bradyrhizobium ottawaense (Prokaryotes > Bacteria > Alphaproteobacteria > Bradyrhizobium)
Derived from the reference map by orthology, which does not show that the pathway is active here.
Class: Genetic Information Processing > Folding, sorting and degradation

The correct processing, quality control and turnover of cellular RNA molecules are critical to many aspects in the expression of genetic information. In eukaryotes, two major pathways of mRNA decay exist and both pathways are initiated by poly(A) shortening of the mRNA. In the 5' to 3' pathway, this is followed by decapping which then permits the 5' to 3' exonucleolytic degradation of transcripts. In the 3' to 5' pathway, the exosome, a large multisubunit complex, plays a key role. The exosome exists in archaeal cells, too. In bacteria, endoribonuclease E, a key enzyme involved in RNA decay and processing, organizes a protein complex called degradosome. RNase E or R interacts with the phosphate-dependent exoribonuclease polynucleotide phosphorylase, DEAD-box helicases, and additional factors in the RNA-degrading complex.

## Genes
- CIT37_12275: RNA pyrophosphohydrolase [K08311; EC 3.6.1.-]
- CIT37_12280: RNA pyrophosphohydrolase [K08311; EC 3.6.1.-]
- CIT37_32595: Rne/Rng family ribonuclease [K08300; EC 3.1.26.12]
- eno (CIT37_30215): phosphopyruvate hydratase [K01689; EC 4.2.1.11]
- pnp (CIT37_10350): polyribonucleotide nucleotidyltransferase [K00962; EC 2.7.7.8]
- CIT37_06240: DEAD/DEAH box helicase [K11927; EC 5.6.2.7]
- rnr (CIT37_28560): ribonuclease R [K12573; EC 3.1.13.1]
- CIT37_26600: DEAD/DEAH box helicase [K05592; EC 5.6.2.7]
- recQ (CIT37_13530): DNA helicase RecQ [K03654; EC 5.6.2.4]
- rho (CIT37_11240): transcription termination factor Rho [K03628]
- CIT37_29665: ribonuclease J [K12574; EC 3.1.-.-]
- dnaK (CIT37_10990): molecular chaperone DnaK [K04043]
- CIT37_20180: molecular chaperone GroEL [K04077; EC 5.6.1.7]
- groL (CIT37_02710): chaperonin GroEL [K04077; EC 5.6.1.7]
- groL (CIT37_26205): chaperonin GroEL [K04077; EC 5.6.1.7]
- groL (CIT37_17530): chaperonin GroEL [K04077; EC 5.6.1.7]
- groL (CIT37_40240): chaperonin GroEL [K04077; EC 5.6.1.7]
- hfq (CIT37_31475): RNA chaperone Hfq [K03666]
- CIT37_33415: RNA degradosome polyphosphate kinase [K00937; EC 2.7.4.1]
- ppk2 (CIT37_39500): polyphosphate kinase 2 [K22468; EC 2.7.4.34]
- ppk2 (CIT37_36760): polyphosphate kinase 2 [K22468; EC 2.7.4.34]
- CIT37_00275: CCA tRNA nucleotidyltransferase [K00970; EC 2.7.7.19]
